Pathway: Teichoic acid biosynthesis - Solobacterium moorei
KEGG pathway smoe00552
Organism: Solobacterium moorei (Prokaryotes > Bacteria > other Bacillota > Solobacterium)
The steps and any description are KEGG's general ones. This genome's genes are matched to them by orthology.
Class: Metabolism > Glycan biosynthesis and metabolism

## Reactions
- di-trans,poly-cis-Undecaprenyl diphosphate => di-trans,poly-cis-Undecaprenyl phosphate. di-trans,poly-cis-Undecaprenyl diphosphate + H2O <=> di-trans,poly-cis-Undecaprenyl phosphate + Orthophosphate (R05627, EC 3.6.1.27). Catalysed by undecaprenyl-diphosphatase: RGT18_03360; undecaprenyl-diphosphatase: RGT18_11670.
